Lipoprotein biosynthesis (diacylglyceryl transfer) in Parvibium lacunae

Class: Protein modification. Proteins placed by automatic annotation (unreviewed entries).

Member: phosphatidylglycerol--prolipoprotein diacylglyceryl transferase (EC 2.5.1.145). Genes: lgt (DU000_06520, A0A368L4F1)
  L-cysteinyl-[prolipoprotein] + a 1,2-diacyl-sn-glycero-3-phospho-(1'-sn-glycerol) = an S-1,2-diacyl-sn-glyceryl-L-cysteinyl-[prolipoprotein] + sn-glycerol 1-phosphate + H(+) [RHEA:56712]
